One subsystem of phaeogem Fistulifera solaris, a genome-scale metabolic model of Fistulifera solaris: 4 reactions and 24 genes.

- acetyl-CoA + α-D-glucosamine 1-phosphate => N-acetyl-α-D-glucosamine 1-phosphate + CoA + H+ in the cytosol. Acetyl-CoA:D-glucosamine-1-phosphate N-acetyltransferase, encoded by FisN_2Hh355 and FisN_2Lh355.
- UTP + N-acetyl-α-D-glucosamine 1-phosphate + H+ => UDP-N-acetyl-α-D-glucosamine + diphosphate in the cytosol. UDP-N-acetylglucosamine/UDP-N- acetylgalactosamine diphosphorylase, encoded by (FisN_1Hh620 and FisN_1Lh620) or (FisN_13Lh252 and FisN_13Hh252) or (FisN_22Hh192 and FisN_22Lh192) or (FisN_2Hh355 and FisN_2Lh355).
- α-D-glucose 6-phosphate <=> β-D-fructofuranose 6-phosphate in the cytosol. glucose-6-phosphate isomerase, encoded by (FisN_7Lh312 and FisN_7Hh312) or (FisN_1Lh246 and FisN_1Hh246) or (FisN_12Hu384 and FisN_UnNu049) or (FisN_1Lh456 and FisN_1Hh456).
- β-D-fructofuranose 6-phosphate + L-glutamine <=> D-glucosamine 6-phosphate + L-glutamate in the cytosol. glucosamine--fructose-6-phosphate aminotransferase, encoded by (FisN_2Lh422 and FisN_40Hh010 and FisN_40Lh010 and FisN_2Hh422 and FisN_11Lh320 and FisN_11Hh320) or (FisN_18Lh193 and FisN_18Hh193).

Subsystem: UDP-N-acetyl-D-glucosamine biosynthesis I